Organism: Glycine max
Source: MapMan bin assignment (MapMan store resource 533)

Genes assigned to this bin (8):
LOC100812864 LOC102669955 LOC100811037 LOC100819532 LOC100807006 LOC100792849 glyma.10g108500 LOC100775801

MapMan bin: RNA processing > organelle machinery > RNA modification > C-to-U RNA editing > RNA editing factor (OZ)
Identifier: 16.6.2.2.3
Parent bin: RNA processing > organelle machinery > RNA modification > C-to-U RNA editing
